Myo-inositol degradation into D-glucuronate in Reticulomyxa filosa

Class: Polyol metabolism. Proteins placed by automatic annotation (unreviewed entries).

Sub-pathway: D-glucuronate from myo-inositol
Step 1 of 1: inositol oxygenase (EC 1.13.99.1). Genes: RFI_34617 (X6LN46), RFI_26422 (X6MAT3), RFI_10933 (X6NJW2), RFI_05737 (X6NZZ5)
  myo-inositol + O2 = D-glucuronate + H2O + H(+) [RHEA:23696]
